Organism: Medicago truncatula
Source: MapMan bin assignment (PLAZA 5.0)

Genes assigned to this bin (6):
Medtr1g083700, Medtr2g104140, Medtr4g009840, Medtr4g114980, Medtr4g120900, Medtr7g112460

MapMan bin: Phytohormone action > auxin > perception and signal transduction > transcriptional co-repressor (TPL/TPR)
Identifier: 11.2.2.3
Parent bin: Phytohormone action > auxin > perception and signal transduction
